Organism: Miscanthus sinensis
Source: MsinensisCyc enzyme list, placed on PMN pathways by enzyme name (computationally predicted pathway/genome database)

Reactions in order:
1. a plant soluble heteroglycan + maltose <=> a plant soluble heteroglycan + D-glucopyranose (EC 2.4.1.25)
   no enzyme is linked to this step in the database
2. D-glucopyranose + ATP => D-glucopyranose 6-phosphate + ADP + H+ (EC 2.7.1.1, 2.7.1.2)
   enzyme: hexokinase, encoded by Misin16G119000, Misin06G234300, MisinT434100, Misin07G152700, Misin06G252300, Misin05G252300, Misin05G397400, Misin12G154700, Misin05G037300, Misin05G272400, Misin13G073300, Misin17G207100, Misin17G122900, Misin06G027300, Misin17G084100, Misin11G151500, Misin16G207100, Misin16G080200
3. D-glucopyranose 6-phosphate <=> α-D-glucopyranose 1-phosphate (EC 5.4.2.2)
   enzyme: phosphoglucomutase, encoded by Misin07G340000, Misin05G189500, Misin04G145200, Misin04G119800, Misin01G108800, Misin03G107700, Misin02G094300, Misin03G131100, MisinT571600, Misin06G198900
4. a plant soluble heteroglycan + phosphate => a plant soluble heteroglycan + α-D-glucopyranose 1-phosphate (EC 2.4.1.1)
   no enzyme is linked to this step in the database
   follows step 1
5. α-D-glucopyranose 1-phosphate + UTP + H+ <=> UDP-α-D-glucose + diphosphate (EC 2.7.7.64, 2.7.7.9)
   no enzyme is linked to this step in the database
   follows step 3
6. α-D-glucose 6-phosphate <=> β-D-fructofuranose 6-phosphate (EC 5.3.1.9)
   enzyme: glucose-6-phosphate isomerase, encoded by Misin02G049700, Misin04G212600, Misin03G197800, MisinT358600
   follows step 2
7. UDP-α-D-glucose + β-D-fructofuranose 6-phosphate => sucrose 6F-phosphate + UDP + H+ (EC 2.4.1.14)
   enzyme: sucrose phosphate synthase, encoded by Misin16G229500, Misin08G064900, Misin06G380900, Misin07G066400, Misin05G372400, Misin19G206700, Misin10G043000, Misin10G070300, Misin17G242300, Misin18G206500
   follows step 5
8. sucrose 6F-phosphate + H2O => sucrose + phosphate (EC 3.1.3.24)
   enzyme: sucrose phosphate phosphatase, encoded by Misin16G055500, Misin16G055600, Misin07G375700, Misin08G140200, Misin17G051300, Misin17G051400

Genes (48): Misin16G119000, Misin06G234300, MisinT434100, Misin07G152700, Misin06G252300, Misin05G252300, Misin05G397400, Misin12G154700, Misin05G037300, Misin05G272400, Misin13G073300, Misin17G207100, Misin17G122900, Misin06G027300, Misin17G084100, Misin11G151500, Misin16G207100, Misin16G080200, Misin07G340000, Misin05G189500, Misin04G145200, Misin04G119800, Misin01G108800, Misin03G107700, Misin02G094300, Misin03G131100, MisinT571600, Misin06G198900, Misin02G049700, Misin04G212600, Misin03G197800, MisinT358600, Misin16G229500, Misin08G064900, Misin06G380900, Misin07G066400, Misin05G372400, Misin19G206700, Misin10G043000, Misin10G070300, Misin17G242300, Misin18G206500, Misin16G055500, Misin16G055600, Misin07G375700, Misin08G140200, Misin17G051300, Misin17G051400

The pathway described above is: sucrose biosynthesis II

Identifier: PWY-7238
Synonyms: sucrose biosynthesis II (from starch degradation intermediates); sucrose biosynthesis II (plant cytosol)
Pathway class: Sucrose Biosynthesis
Linked pathways: maltose -> TRANS-RXN-239 -> starch degradation II; D-glucopyranose -> starch degradation II -> glucose [in] => glucose [out]
Expected taxonomic range: Viridiplantae
Evidence in the reference record: experimental
References: PMID 16661543, 17080591, 20696445, 14996213, 23393426, 16640603, 16980562

Summary (from the reference record of this pathway):
General Background Sucrose is an important disaccharide in plants and plays a major role in moving carbon through the plant via the phloem from "source" tissues such as photosynthesizing leaves to "sink" tissues such as roots [PMID 23393426]. In the light, triose phosphate, the product of photosynthetic carbon fixation, is transported from the chloroplast into the cytoplasm where it is transformed to hexose phosphate by enzymes of the gluconeogenesis pathway. These hexoses are then used in sucrose biosynthesis. However, as shown in this pathway, sucrose is also produced from the degradation of starch reserves using maltose and β-D-glucopyranose exported from the chloroplast [PMID 23393426]. About This Pathway During starch breakdown in the chloroplast, maltose and β-D-glucopyranose are liberated through a cascade of different enzymatic reactions. maltose can then be transported to the cytosol via MEX1 while β-D-glucopyranose can be transported by pGlcT. In the cytosol, the maltose is used by DPE2 to attach glucosyl units to the poorly defined class of compounds referred to as Soluble HeteroGlycans (SHG). This liberates one glucose directly, but PHS2 can also liberate the deposited glucose from SHG in the form of α-D-glucopyranose 1-phosphate [PMID 16980562, 23393426, 16640603]. This can then be used in a series of reactions shared with the other sucrose biosynthesis pathway. Namely, α-D-glucopyranose 1-phosphate can be converted to UDP-α-D-glucose and then sucrose via a sucrose 6F-phosphate intermediate. Meanwhile, the β-D-glucopyranose derived from starch degradation can be converted to β-D-glucose 6-phosphate vias the activity of cytosolic hexokinase. This product can also then be funneled toward the production of α-D-glucopyranose 1-phosphate via the activity of a phosphoglucomutase. There is another enzyme that can form sucrose - EC 2.4.1.13, sucrose synthase. However, the name of this latter enzyme is misleading, since it has been shown that under most physiological conditions it catalyzes a sucrose cleavage reaction, and is thus involved in sucrose degradation (see sucrose degradation II (sucrose synthase)).
